A KEGG organism pathway
Organism: Lelliottia jeotgali (Prokaryotes > Bacteria > Enterobacteria > Lelliottia)
Projected from a reference pathway through KEGG orthologs, so not all of it need apply to this organism.

Reaction sequence 1
(1) D-Fructose 6-phosphate <=> D-Mannose 6-phosphate. D-Mannose 6-phosphate <=> D-Fructose 6-phosphate (R00772, EC 5.3.1.8). Catalysed by mannose-6-phosphate isomerase: LJPFL01_1892.
(2) D-Mannose 6-phosphate <=> D-Mannose 1-phosphate (R01818, EC 5.4.2.8). Catalysed by phosphomannomutase: LJPFL01_2728.
(3) D-Mannose 1-phosphate => GDP-mannose. GTP + D-Mannose 1-phosphate <=> Diphosphate + GDP-mannose (R00885, EC 2.7.7.13). Catalysed by mannose-1-phosphate guanylyltransferase: LJPFL01_2729.

Reaction sequence 2
(1) GDP-mannose => GDP-4-dehydro-6-deoxy-D-mannose. GDP-mannose <=> GDP-4-dehydro-6-deoxy-D-mannose + H2O (R00888, EC 4.2.1.47). Catalysed by GDPmannose 4,6-dehydratase: LJPFL01_2733.
(2) GDP-4-dehydro-6-deoxy-D-mannose => GDP-L-fucose. GDP-L-fucose + NADP+ <=> GDP-4-dehydro-6-deoxy-D-mannose + NADPH + H+ (R05692, EC 1.1.1.271). Catalysed by GDP-L-fucose synthase: LJPFL01_2732.

Further reactions
  D-Fructose => D-Fructose 6-phosphate. ATP + D-Fructose <=> ADP + D-Fructose 6-phosphate (R00760, EC 2.7.1.4). Catalysed by fructokinase: LJPFL01_0937.
  D-Fructose 6-phosphate => D-Fructose 1,6-bisphosphate. ATP + D-Fructose 6-phosphate <=> ADP + D-Fructose 1,6-bisphosphate (R00756, EC 2.7.1.11). Catalysed by 6-phosphofructokinase 1: LJPFL01_4185; 6-phosphofructokinase 2: LJPFL01_1751.
  D-Fructose 1,6-bisphosphate => D-Fructose 6-phosphate. D-Fructose 1,6-bisphosphate + H2O <=> D-Fructose 6-phosphate + Orthophosphate (R00762, EC 3.1.3.11). Catalysed by fructose-1,6-bisphosphatase II: LJPFL01_4176; fructose-1,6-bisphosphatase I: LJPFL01_0468.
  D-Fructose 1,6-bisphosphate <=> D-Glyceraldehyde 3-phosphate. D-Fructose 1,6-bisphosphate <=> Glycerone phosphate + D-Glyceraldehyde 3-phosphate (R01068, EC 4.1.2.13). Catalysed by fructose-bisphosphate aldolase, class II: LJPFL01_0338, LJPFL01_3414; fructose-bisphosphate aldolase, class I: LJPFL01_2766.
  D-Glyceraldehyde 3-phosphate <=> Glycerone phosphate (R01015, EC 5.3.1.1). Catalysed by triosephosphate isomerase (TIM): LJPFL01_4180.
  D-Fructose 1-phosphate <=> Glycerone phosphate + D-Glyceraldehyde (R02568, EC 4.1.2.13). Catalysed by fructose-bisphosphate aldolase, class II: LJPFL01_0338, LJPFL01_3414; fructose-bisphosphate aldolase, class I: LJPFL01_2766.
  D-Fructose 1-phosphate => D-Fructose 1,6-bisphosphate. ATP + D-Fructose 1-phosphate <=> ADP + D-Fructose 1,6-bisphosphate (R13203, EC 2.7.1.56). Catalysed by 1-phosphofructokinase: LJPFL01_2829.
  D-Fructose => D-Fructose 1-phosphate. Protein N(pi)-phospho-L-histidine + D-Fructose <=> Protein histidine + D-Fructose 1-phosphate (R03232, EC 2.7.1.202). Catalysed by fructose PTS system EIIBC or EIIC component: LJPFL01_2828.
  D-Mannose => D-Mannose 6-phosphate. Protein N(pi)-phospho-L-histidine + D-Mannose <=> Protein histidine + D-Mannose 6-phosphate (R02630, EC 2.7.1.191). Catalysed by mannose PTS system EIIA component: LJPFL01_0671; mannose PTS system EIIAB component: LJPFL01_2449; mannose PTS system EIIC component: LJPFL01_0669, LJPFL01_2450; mannose PTS system EIID component: LJPFL01_2451.
  2-(alpha-D-Mannosyl)-3-phosphoglycerate => 2-O-(alpha-D-Mannosyl)-D-glycerate. 2-(alpha-D-Mannosyl)-3-phosphoglycerate + H2O <=> 2-O-(alpha-D-Mannosyl)-D-glycerate + Orthophosphate (R05790, EC 3.1.3.70). Catalysed by mannosyl-3-phosphoglycerate phosphatase: LJPFL01_2594.
  L-Rhamnose <=> L-Rhamnulose (R02437, EC 5.3.1.14). Catalysed by L-rhamnose isomerase: LJPFL01_4196.
  L-Rhamnulose => L-Rhamnulose 1-phosphate. ATP + L-Rhamnulose <=> ADP + L-Rhamnulose 1-phosphate (R03014, EC 2.7.1.5). Catalysed by rhamnulokinase: LJPFL01_4195.
  L-Rhamnulose 1-phosphate => (S)-Lactaldehyde + Glycerone phosphate. L-Rhamnulose 1-phosphate <=> Glycerone phosphate + (S)-Lactaldehyde (R02263, EC 4.1.2.19). Catalysed by rhamnulose-1-phosphate aldolase: LJPFL01_4197.
  alpha-D-Glucose <=> D-Fructose (R00878, EC 5.3.1.5). Catalysed by xylose isomerase: LJPFL01_0160.
  D-Sorbitol => Sorbitol 6-phosphate. Protein N(pi)-phospho-L-histidine + D-Sorbitol <=> Protein histidine + Sorbitol 6-phosphate (R05820, EC 2.7.1.198). Catalysed by glucitol/sorbitol PTS system EIIA component: LJPFL01_3225; glucitol/sorbitol PTS system EIIB component: LJPFL01_3224; glucitol/sorbitol PTS system EIIC component: LJPFL01_3223.
  Sorbitol 6-phosphate <=> D-Fructose 6-phosphate. Sorbitol 6-phosphate + NAD+ <=> D-Fructose 6-phosphate + NADH + H+ (R07133, EC 1.1.1.140). Catalysed by sorbitol-6-phosphate 2-dehydrogenase: LJPFL01_3226.
  D-Mannitol 1-phosphate <=> D-Fructose 6-phosphate. D-Mannitol 1-phosphate + NAD+ <=> D-Fructose 6-phosphate + NADH + H+ (R00758, EC 1.1.1.17). Catalysed by mannitol-1-phosphate 5-dehydrogenase: LJPFL01_0129.
  D-Mannitol 1-phosphate <=> Mannitol. D-Mannitol 1-phosphate + H2O <=> Mannitol + Orthophosphate (R02167, EC 3.1.3.22). Catalysed by mannitol-1-/sugar-/sorbitol-6-phosphatase: LJPFL01_2909; mannitol-1-/sugar-/sorbitol-6-/2-deoxyglucose-6-phosphatase: LJPFL01_1747.
  Mannitol => D-Mannitol 1-phosphate. Protein N(pi)-phospho-L-histidine + Mannitol <=> Protein histidine + D-Mannitol 1-phosphate (R02704, EC 2.7.1.197). Catalysed by mannitol PTS system EIICBA or EIICB component: LJPFL01_0130.

Compounds on the reference map, across all species
D-Fructose 6-phosphate; D-Fructose; GDP-mannose; Glycerone phosphate; D-Glyceraldehyde 3-phosphate; D-Mannose; (S)-Lactate; L-Sorbose; alpha-D-Glucose; D-Mannose 6-phosphate; GDP-L-fucose; D-Fructose 1,6-bisphosphate; Mannitol; (S)-Lactaldehyde; Mannan; L-Rhamnose; D-Glyceraldehyde; D-Mannose 1-phosphate; D-Mannitol 1-phosphate; beta-D-Fructose 2,6-bisphosphate; D-Sorbitol; L-Rhamnulose; GDP-D-mannuronate; L-Fucose; D-Fructose 1-phosphate; Sorbitol 6-phosphate; L-Fuculose 1-phosphate; L-Rhamnulose 1-phosphate; GDP-4-dehydro-6-deoxy-D-mannose; Fructan; D-Allose; L-Fuconate; L-Fuculose; (Alginate)n; L-Rhamnonate; L-Rhamnofuranose; 1,4-beta-D-Mannan; Sorbose 1-phosphate; D-Allose 6-phosphate; GDP-6-deoxy-D-talose; L-Fucose 1-phosphate; L-Rhamnono-1,4-lactone; GDP-6-deoxy-D-mannose; beta-D-Fructose 2-phosphate; 2-Dehydro-3-deoxy-L-fuconate; 2-Dehydro-3-deoxy-L-rhamnonate; (beta-D-Mannuronate)n; Oligouronide with 4-deoxy-alpha-L-erythro-hex-4-enopyranuronosyl group; ADP-mannose; 2-(alpha-D-Mannosyl)-3-phosphoglycerate; 2-O-(alpha-D-Mannosyl)-D-glycerate; L-Fucono-1,5-lactone; D-Allulose 6-phosphate; 2,4-Diketo-3-deoxy-L-fuconate; beta-L-Fucopyranose

The pathway described above: Fructose and mannose metabolism - Lelliottia jeotgali
KEGG pathway lef00051
Class: Metabolism > Carbohydrate metabolism

Modules complete in this genome
  GDP-L-Fuc biosynthesis, GDP-Man => GDP-L-Fuc (M01016)
  GDP-Man biosynthesis, Fru-6P => GDP-Man (M01000)

Related pathways
  Glycolysis / Gluconeogenesis; Galactose metabolism; Ascorbate and aldarate metabolism; Amino sugar and nucleotide sugar metabolism; Pyruvate metabolism
